Peptidoglycan recycling in 'Nostoc azollae' 0708

Class: Cell wall biogenesis. Proteins placed by automatic annotation (unreviewed entries).

Member: anhydro-N-acetylmuramic acid kinase (EC 2.7.1.170). Genes: anmK (Aazo_3969, D7E5A1)
  1,6-anhydro-N-acetyl-beta-muramate + ATP + H2O = N-acetyl-D-muramate 6-phosphate + ADP + H(+) [RHEA:24952]
